Inositol phosphate metabolism - Cyanothece sp. PCC 7425
KEGG pathway cyn00562
Organism: Cyanothece sp. PCC 7425 (Prokaryotes > Bacteria > Cyanobacteriota > Cyanothece)
Genes are placed on KEGG's reference pathway by orthology. The organism may not use every step.
Class: Metabolism > Carbohydrate metabolism

## Reactions
* 1D-myo-Inositol 3-phosphate => myo-Inositol. 1D-myo-Inositol 3-phosphate + H2O <=> myo-Inositol + Orthophosphate (R01187, EC 3.1.3.25). Catalysed by myo-inositol-1(or 4)-monophosphatase: Cyan7425_1897, Cyan7425_3902.
* Inositol 1-phosphate => myo-Inositol. Inositol 1-phosphate + H2O <=> myo-Inositol + Orthophosphate (R01185, EC 3.1.3.25). Catalysed by myo-inositol-1(or 4)-monophosphatase: Cyan7425_1897, Cyan7425_3902.
* Glycerone phosphate => D-Glyceraldehyde 3-phosphate. D-Glyceraldehyde 3-phosphate <=> Glycerone phosphate (R01015, EC 5.3.1.1). Catalysed by triosephosphate isomerase (TIM): Cyan7425_3369.
* myo-Inositol 4-phosphate => myo-Inositol. myo-Inositol 4-phosphate + H2O <=> myo-Inositol + Orthophosphate (R01186, EC 3.1.3.25). Catalysed by myo-inositol-1(or 4)-monophosphatase: Cyan7425_1897, Cyan7425_3902.
* Phytic acid => D-myo-Inositol 1,2,4,5,6-pentakisphosphate. Phytic acid + H2O <=> D-myo-Inositol 1,2,4,5,6-pentakisphosphate + Orthophosphate (R03371, EC 3.1.3.8). Catalysed by 3-phytase: Cyan7425_1644.
